# alpha-Linolenic acid metabolism - Ursus arctos (brown bear)
KEGG pathway uah00592
Organism: Ursus arctos (brown bear) (Eukaryotes > Animals > Mammals > Carnivora)
Derived from the reference map by orthology, which does not show that the pathway is active here.
Class: Metabolism > Lipid metabolism

## Reactions
  OPC8-CoA => trans-2-Enoyl-OPC8-CoA. OPC8-CoA + FAD <=> trans-2-Enoyl-OPC8-CoA + FADH2 (R07888, EC 1.3.3.6). Catalysed by acyl-CoA oxidase: ACOX1 (113244611), ACOX3 (113245696).
  3-Oxo-OPC8-CoA => OPC6-CoA. OPC6-CoA + Acetyl-CoA <=> CoA + 3-Oxo-OPC8-CoA (R07891, EC 2.3.1.16). Catalysed by acetyl-CoA acyltransferase 1: ACAA1 (113253780).
  OPC6-CoA => trans-2-Enoyl-OPC6-CoA. OPC6-CoA + FAD <=> trans-2-Enoyl-OPC6-CoA + FADH2 (R07892, EC 1.3.3.6). Catalysed by acyl-CoA oxidase: ACOX1, ACOX3.
  3-Oxo-OPC6-CoA => OPC4-CoA. OPC4-CoA + Acetyl-CoA <=> CoA + 3-Oxo-OPC6-CoA (R07895, EC 2.3.1.16). Catalysed by acetyl-CoA acyltransferase 1: ACAA1.
  OPC4-CoA => trans-2-Enoyl-OPC4-CoA. OPC4-CoA + FAD <=> trans-2-Enoyl-OPC4-CoA + FADH2 (R07896, EC 1.3.3.6). Catalysed by acyl-CoA oxidase: ACOX1, ACOX3.
  3-Oxo-OPC4-CoA => (+)-7-Isojasmonic acid CoA. (+)-7-Isojasmonic acid CoA + Acetyl-CoA <=> CoA + 3-Oxo-OPC4-CoA (R07899, EC 2.3.1.16). Catalysed by acetyl-CoA acyltransferase 1: ACAA1.
  (9Z,12Z,15Z)-Octadecatrienoic acid => Stearidonic acid. (9Z,12Z,15Z)-Octadecatrienoic acid + Reduced acceptor + Oxygen <=> Stearidonic acid + Acceptor + 2 H2O (R07861, EC 1.14.19.-). Catalysed by acyl-CoA 6-desaturase (Delta-6 desaturase): FADS2 (113246983).
  Phosphatidylcholine => (9Z,12Z,15Z)-Octadecatrienoic acid. Phosphatidylcholine + H2O <=> 1-Acyl-sn-glycero-3-phosphocholine + (9Z,12Z,15Z)-Octadecatrienoic acid (R07859, EC 3.1.1.4). Catalysed by secretory phospholipase A2: PLA2G2F (113268619), PLA2G2D (113268620), PLA2G5 (113268621), PLA2G2E (113268622), PLA2G12B (113259166), PLA2G2C (113268224), PLA2G3 (113245052), 113270877, PLA2G1B (113267116), PLA2G12A (113255558), 130542973; phospholipase B1, membrane-associated: PLB1 (113267984); cytosolic phospholipase A2: PLA2G4A (113262763), PLA2G4F (113241915), PLA2G4D (113241916), PLA2G4E (113241996); calcium-independent phospholipase A2: PLA2G6 (113241785); HRAS-like suppressor 3: PLAAT3 (113244202), 113244203.
  Phosphatidylcholine => (9Z,12Z,15Z)-Octadecatrienoic acid. Phosphatidylcholine + H2O <=> 2-Acyl-sn-glycero-3-phosphocholine + (9Z,12Z,15Z)-Octadecatrienoic acid (R07860, EC 3.1.1.32). Catalysed by HRAS-like suppressor 3: PLAAT3, 113244203.

## Compounds on the reference map, across all species
Phosphatidylcholine; (9S,13S,15Z)-12-Oxophyto-10,15-dienoate; (9Z,15Z)-(13S)-12,13-Epoxyoctadeca-9,11,15-trienoic acid; (9S,13S,15Z)-12-Oxo-10,11-dihydrophyto-15-enoate; 13(S)-HPOT; (9Z,12Z,15Z)-Octadecatrienoic acid; (-)-Jasmonic acid; 3-Hexenol; Methyl jasmonate; Stearidonic acid; Traumatic acid; Traumatin; 3-Hexenal; 12-Oxo-9(Z)-dodecenoic acid; 13(S)-HOT; (+)-7-Isojasmonic acid; (+)-7-Isomethyljasmonate; Etherolenic acid; Colnelenic acid; 9(S)-HPOT; 9-Oxononanoic acid; 3,6-Nonadienal; 9,10-EOT; 10-OPDA; 9(S)-HOT; OPC8-CoA; trans-2-Enoyl-OPC8-CoA; 3-Oxo-OPC8-CoA; OPC6-CoA; trans-2-Enoyl-OPC6-CoA; 3-Oxo-OPC6-CoA; OPC4-CoA; trans-2-Enoyl-OPC4-CoA; 3-Oxo-OPC4-CoA; (+)-7-Isojasmonic acid CoA; 2(R)-HPOT; 2(R)-HOT; Heptadecatrienal; Norlinolenic acid; Volicitin; 17-Hydroxylinolenic acid; (3Z)-Hex-3-en-1-yl acetate; 9-Hydroxy-12-oxo-10(E),15(Z)-octadecadienoic acid; 9-Hydroxy-12-oxo-15(Z)-octadecenoic acid
